Organism: Halomonas campaniensis. Proteins placed by automatic annotation (unreviewed entries).

Sub-pathway: L-glutamate from L-proline
Step 2 of 2: L-glutamate gamma-semialdehyde dehydrogenase (EC 1.2.1.88); proline dehydrogenase (EC 1.5.5.2). Genes: JI62_12450 (A0A246RYR1), BDK63_002695 (A0A7W5K4K7), BDK63_002688 (A0A7W5PBD9)
  L-glutamate 5-semialdehyde + NAD(+) + H2O = L-glutamate + NADH + 2 H(+) [RHEA:30235]
  L-proline + a quinone = (S)-1-pyrroline-5-carboxylate + a quinol + H(+) [RHEA:23784]

Pathway: L-proline degradation into L-glutamate (amino-acid degradation) in Halomonas campaniensis.
